Organism: Halobacillus alkaliphilus. Proteins placed by automatic annotation (unreviewed entries).

Sub-pathway: NH(3) and pyruvate from L-alanine
Step 1 of 1: alanine dehydrogenase (EC 1.4.1.1). Genes: SAMN05216353_10480 (A0A1I2KES5), SAMN05216353_11631 (A0A1I2N413), SAMN05216353_1511 (A0A1I2SPE5)
  L-alanine + NAD(+) + H2O = pyruvate + NH4(+) + NADH + H(+) [RHEA:18405]

Pathway: L-alanine degradation via dehydrogenase pathway (amino-acid degradation) in Halobacillus alkaliphilus.
